Dimethylallyl diphosphate biosynthesis in Aliarcobacter butzleri RM4018

Class: Isoprenoid biosynthesis. Proteins placed by automatic annotation (unreviewed entries).

Sub-pathway: dimethylallyl diphosphate from (2E)-4-hydroxy-3-methylbutenyl diphosphate
Step 1 of 1: 4-hydroxy-3-methylbut-2-enyl diphosphate reductase (EC 1.17.7.4). Genes: ispH (Abu_2050, A8EWE4)
  dimethylallyl diphosphate + 2 oxidized [2Fe-2S]-[ferredoxin] + H2O = (2E)-4-hydroxy-3-methylbut-2-enyl diphosphate + 2 reduced [2Fe-2S]-[ferredoxin] + 2 H(+) [RHEA:24825]
  isopentenyl diphosphate + 2 oxidized [2Fe-2S]-[ferredoxin] + H2O = (2E)-4-hydroxy-3-methylbut-2-enyl diphosphate + 2 reduced [2Fe-2S]-[ferredoxin] + 2 H(+) [RHEA:24488]
